One subsystem of AGORA2 Streptococcus timonensis CSUR P2915, a genome-scale metabolic model of Streptococcus timonensis CSUR P2915, version 2.01: 3 reactions and 2 genes.

reaction | equation | compartment | EC | gene rule | PMID
Acetyl Coenzyme A C-Acetyltransferase | 2 Acetyl-CoA ⇌ Acetoacetyl-CoA + CoA | cytosol | 2.3.1.9 | BQ2679_RS00780 | -
anthranilate synthase | chorismate + L-glutamine → anthranilate + L-glutamate + H+ + Pyruvate | cytosol | 4.1.3.27 | BQ2679_RS10270 | -
anthranilate synthase 2 | chorismate + Ammonium → anthranilate + H2O + H+ + Pyruvate | cytosol | 4.1.3.27 | BQ2679_RS10270 | -

Genes: BQ2679_RS00780, BQ2679_RS10270

Subsystem: Tryptophan metabolism